Coenzyme metabolism > tetrahydrofolate metabolism > tetrahydrofolate (THF) interconversions > bifunctional 5,10-methylene-THF dehydrogenase and 5,10-methenyl-THF cyclohydrolase
Ananas comosus, MapMan bin assignment (PLAZA 5.0)

Identifier: 7.5.7.2
Parent bin: Coenzyme metabolism > tetrahydrofolate metabolism > tetrahydrofolate (THF) interconversions

Genes assigned to this bin (3):
- Aco000657
- LOC109718544 (bifunctional protein FolD 1, mitochondrial-like)
- LOC109727677 (bifunctional protein FolD 4, chloroplastic-like)
